Galactose metabolism in Corynebacterium bovis DSM 20582 CIP 54 80
Subsystem of EMBL GEMs Corynebacterium bovis DSM 20582 CIP 54 80, a genome-scale metabolic model of Corynebacterium bovis DSM 20582 CIP 54 80. It holds 3 reactions and 2 genes.
The model file names no subsystems; reactions are grouped by the subsystem or pathway that their identifiers have in BiGG, VMH, KEGG or MetaCyc, so a group may be only a fragment of its pathway.

1. Galactose 1 phosphate uridylyltransferase (GALT), EC 2.7.7.64
   Alpha-D-Galactose 1-phosphate + H+ + UTP <-> Diphosphate + UDPgalactose  (cytosol)
   Genes: galT or WP_043360480.1

2. Beta-glucuronidase (tryptophanyl) (GLCAASE3)
   H2O + Tryptophanyl-beta-D-glucuronide -> D-Glucuronate + H+ + L-Tryptophan  (cytosol)

3. Glucuronosyltransferase (tryptophanyl) (GLCURT)
   L-Tryptophan + UDP-D-glucuronate <-> UDP + Tryptophanyl-beta-D-glucuronide  (cytosol)